One subsystem of EMBL GEMs Brevibacillus laterosporus LMG 15441, a genome-scale metabolic model of Brevibacillus laterosporus LMG 15441: 10 reactions and 8 genes.
The model file names no subsystems; reactions are grouped by the subsystem or pathway that their identifiers have in BiGG, VMH, KEGG or MetaCyc, so a group may be only a fragment of its pathway.

reaction | equation | compartment | EC | gene rule | PMID
Glycolaldehyde dehydrogenase | Glycolaldehyde + H2O + NAD+ → Glycolate + 2 H+ + NADH | cytosol | 1.2.1.21 | WP_003334161.1 | -
2-amino-4-hydroxy-6-hydroxymethyldihydropteridine diphosphokinase | ATP + 2 Amino 4 hydroxy 6 hydroxymethyl 7 8 dihydropteridine → AMP + H+ + 2 Amino 4 hydroxy 6 hydroxymethyl 7 8 dihydropteridine diphosphate | cytosol | - | WP_003333842.1 | -
Dihydropteroate synthase | 4-Aminobenzoate + 2 Amino 4 hydroxy 6 hydroxymethyl 7 8 dihydropteridine diphosphate → Dihydropteroate + Diphosphate | cytosol | 2.5.1.15 | WP_003333844.1 | -
Methylenetetrahydrofolate dehydrogenase (NADP) | 5,10-Methylenetetrahydrofolate + NADP+ ⇌ 5,10-Methenyltetrahydrofolate + NADPH | cytosol | 1.5.1.5 | WP_003337886.1 | -
Methenyltetrahydrofolate cyclohydrolase | H2O + 5,10-Methenyltetrahydrofolate ⇌ 10-Formyltetrahydrofolate + H+ | cytosol | 3.5.4.9 | WP_003335458.1 or WP_003337886.1 | -
Formyltetrahydrofolate deformylase | 10-Formyltetrahydrofolate + H2O → Formate + H+ + 5,6,7,8-Tetrahydrofolate | cytosol | 3.5.1.10 | WP_003334476.1 | -
Formate-tetrahydrofolate ligase | ATP + Formate + 5,6,7,8-Tetrahydrofolate → 10-Formyltetrahydrofolate + ADP + Phosphate | cytosol | 6.3.4.3 | WP_003335458.1 | -
5 10 methylenetetrahydrofolatereductase  NADPH | 2 H+ + 5,10-Methylenetetrahydrofolate + NADPH → 5-Methyltetrahydrofolate + NADP+ | cytosol | 1.5.1.20 | WP_003338099.1 | -
Dihydrofolate reductase | 7,8-Dihydrofolate + NADP+ ⇌ NADPH + Folate | cytosol | - | WP_003335971.1 | -
Folate reductase | NADPH + Folate → 7,8-Dihydrofolate + NADP+ | cytosol | 1.5.1.3 | - | -

Genes: WP_003335971.1, WP_003333844.1, WP_003334476.1, WP_003335458.1, WP_003334161.1, WP_003333842.1, WP_003337886.1, WP_003338099.1

Subsystem: Folate Metabolism